# RNA processing > organelle machinery > pre-mRNA splicing > plastidial RNA splicing > group-II intron splicing > RNA helicase (ISE2)

Organism: Lonicera japonica
Source: MapMan bin assignment (PLAZA 5.0)

Genes assigned to this bin (1):
- Lj3A1046T50

Identifier: 16.11.4.1.1.3
Parent bin: RNA processing > organelle machinery > pre-mRNA splicing > plastidial RNA splicing > group-II intron splicing
